Organism: Megamonas hypermegale. Proteins placed by automatic annotation (unreviewed entries).

Sub-pathway: N(1)-(5-phospho-D-ribosyl)glycinamide from 5-phospho-alpha-D-ribose 1-diphosphate
Step 1 of 2: amidophosphoribosyltransferase (EC 2.4.2.14). Genes: purF (SAMEA4364220_00870, A0A239TMN9)
  5-phospho-beta-D-ribosylamine + L-glutamate + diphosphate = 5-phospho-alpha-D-ribose 1-diphosphate + L-glutamine + H2O [RHEA:14905]
Step 2 of 2: phosphoribosylamine--glycine ligase (EC 6.3.4.13). Genes: purD (SAMEA4364220_00866, A0A239TJZ2)
  5-phospho-beta-D-ribosylamine + glycine + ATP = N(1)-(5-phospho-beta-D-ribosyl)glycinamide + ADP + phosphate + H(+) [RHEA:17453]

Sub-pathway: N(2)-formyl-N(1)-(5-phospho-D-ribosyl)glycinamide from N(1)-(5-phospho-D-ribosyl)glycinamide (10-formyl THF route)
Step 1 of 1: phosphoribosylglycinamide formyltransferase 1 (EC 2.1.2.2). Genes: purN (SAMEA4364220_00868, A0A239TK00)
  N(1)-(5-phospho-beta-D-ribosyl)glycinamide + (6R)-10-formyltetrahydrofolate = N(2)-formyl-N(1)-(5-phospho-beta-D-ribosyl)glycinamide + (6S)-5,6,7,8-tetrahydrofolate + H(+) [RHEA:15053]

Sub-pathway: 5-amino-1-(5-phospho-D-ribosyl)imidazole from N(2)-formyl-N(1)-(5-phospho-D-ribosyl)glycinamide
Step 2 of 2: phosphoribosylformylglycinamidine cyclo-ligase (EC 6.3.3.1). Genes: purM (SAMEA4364220_00869, A0A239TK10)
  2-formamido-N(1)-(5-O-phospho-beta-D-ribosyl)acetamidine + ATP = 5-amino-1-(5-phospho-beta-D-ribosyl)imidazole + ADP + phosphate + H(+) [RHEA:23032]

Sub-pathway: 5-amino-1-(5-phospho-D-ribosyl)imidazole-4-carboxylate from 5-amino-1-(5-phospho-D-ribosyl)imidazole (N5-CAIR route)
Step 2 of 2: 5-(carboxyamino)imidazole ribonucleotide mutase (EC 5.4.99.18). Genes: purE (SAMEA4364220_00872, A0A239TNB4)
  5-carboxyamino-1-(5-phospho-D-ribosyl)imidazole + H(+) = 5-amino-1-(5-phospho-D-ribosyl)imidazole-4-carboxylate [RHEA:13193]

Sub-pathway: 5-amino-1-(5-phospho-D-ribosyl)imidazole-4-carboxamide from 5-amino-1-(5-phospho-D-ribosyl)imidazole-4-carboxylate
Step 1 of 2: phosphoribosylaminoimidazolesuccinocarboxamide synthase (EC 6.3.2.6). Genes: purC (SAMEA4364220_00871, A0A239TK22)
  5-amino-1-(5-phospho-D-ribosyl)imidazole-4-carboxylate + L-aspartate + ATP = (2S)-2-[5-amino-1-(5-phospho-beta-D-ribosyl)imidazole-4-carboxamido]succinate + ADP + phosphate + 2 H(+) [RHEA:22628]
Step 2 of 2: adenylosuccinate lyase (EC 4.3.2.2). Genes: purB (SAMEA4364220_01877, A0A239U2I7)
  N(6)-(1,2-dicarboxyethyl)-AMP = fumarate + AMP [RHEA:16853]
  (2S)-2-[5-amino-1-(5-phospho-beta-D-ribosyl)imidazole-4-carboxamido]succinate = 5-amino-1-(5-phospho-beta-D-ribosyl)imidazole-4-carboxamide + fumarate [RHEA:23920]

Pathway: IMP biosynthesis via de novo pathway (purine metabolism) in Megamonas hypermegale.
